Pseudomonas sp. D1-2

Carbohydrate-active enzymes of this genome, by CAZy family (locus or protein name [GenBank protein]).
Taxonomy ID: 2817386
Lineage: cellular organisms; Bacteria; Pseudomonadati; Pseudomonadota; Gammaproteobacteria; Pseudomonadales; Pseudomonadaceae; Pseudomonas; unclassified Pseudomonas
Glycoside Hydrolases (GH) in 27 proteins; GlycosylTransferases (GT) in 48 proteins; Polysaccharide Lyases (PL) in 4 proteins; Carbohydrate Esterases (CE) in 4 proteins; Carbohydrate-Binding Modules (CBM) in 8 proteins

GH1 (1): J3Q05_15200 [XXF20859.1]
GH3 (2): J3Q05_07035 (BglX) [XXF19665.1]; J3Q05_09450 (NagZ) [XXF20124.1]
GH13 (6): J3Q05_11955 [XXF20593.1]; J3Q05_13020 [XXF16166.1]; J3Q05_14340 (TreS) [XXF16409.1]; J3Q05_10175 [XXF20264.1]; J3Q05_10180 (TreS) [XXF20265.1]; J3Q05_13015 [XXF16165.1]
GH15 (1): J3Q05_17040 [XXF16902.1]
GH19 (1): J3Q05_06180 [XXF19504.1]
GH23 (3): J3Q05_09385 [XXF20111.1]; J3Q05_19970 (MltF) [XXF17440.1]; J3Q05_08610 [XXF19964.1]
GH23+CBM50+CBM50 (1): J3Q05_11430 [XXF20499.1]
GH37 (1): J3Q05_14115 (TreA) [XXF16366.1]
GH73 (1): J3Q05_07870 (FlgJ) [XXF20798.1]
GH77 (1): J3Q05_11960 (MalQ) [XXF20594.1]
GH102 (1): J3Q05_02225 [XXF18767.1]
GH103 (2): J3Q05_03810 [XXF19064.1]; J3Q05_03775 (MltB) [XXF19059.1]
GH186 (2): J3Q05_23250 [XXF18030.1]; J3Q05_05610 [XXF19401.1]
GT1 (1): J3Q05_14760 [XXF16483.1]
GT2 (12): J3Q05_19850 [XXF17417.1]; J3Q05_22955 [XXF17976.1]; J3Q05_21205 [XXF17661.1]; J3Q05_16080 [XXF16732.1]; J3Q05_08475 [XXF19938.1]; J3Q05_20170 (Alg8) [XXF20896.1]; J3Q05_14485 [XXF16434.1]; J3Q05_23245 (MdoH) [XXF18029.1]; J3Q05_07940 [XXF19838.1]; J3Q05_14445 [XXF16427.1]; J3Q05_24395 (PgaC) [XXF18240.1]; J3Q05_16085 [XXF16733.1]
GT2+GT2+GTnc (1): J3Q05_07885 [XXF19827.1]
GT4 (7): J3Q05_22720 [XXF17934.1]; J3Q05_19555 [XXF17360.1]; J3Q05_15210 [XXF16568.1]; J3Q05_22750 [XXF17940.1]; J3Q05_22695 [XXF17929.1]; J3Q05_20840 [XXF17594.1]; J3Q05_16070 [XXF16730.1]
GT4+GT2 (1): J3Q05_14475 [XXF20851.1]
GT5 (1): J3Q05_11970 (GlgA) [XXF20596.1]
GT9 (2): J3Q05_22755 (WaaC) [XXF17941.1]; J3Q05_22760 (WaaF) [XXF17942.1]
GT19 (1): J3Q05_05955 (LpxB) [XXF19465.1]
GT28 (1): J3Q05_20370 (MurG) [XXF17508.1]
GT30 (1): J3Q05_22640 (WaaA) [XXF17919.1]
GT35 (1): J3Q05_23805 [XXF18130.1]
GT44 (1): J3Q05_22065 [XXF17814.1]
GT51 (3): J3Q05_01930 (MtgA) [XXF18710.1]; J3Q05_04585 (MrcB) [XXF19209.1]; J3Q05_23105 [XXF20939.1]
GT73 (1): J3Q05_06175 (fragment) [XXF20788.1]
GT104 (1): J3Q05_08705 (EarP) [XXF19983.1]
GT119 (2): J3Q05_03770 (RodA) [XXF20773.1]; J3Q05_20375 (FtsW) [XXF20905.1]
GT121 (2): J3Q05_22685 [XXF17928.1]; J3Q05_16075 [XXF16731.1]
GTnc (5): J3Q05_22700 [XXF17930.1]; J3Q05_14515 [XXF16439.1]; J3Q05_22705 [XXF17931.1]; J3Q05_08450 (PseG) [XXF20803.1]; J3Q05_12310 [XXF20663.1]
GTnc+GT2 (1): J3Q05_14455 [XXF16429.1]
PL5 (1): J3Q05_20200 [XXF20898.1]
PL7 (3): J3Q05_02310 [XXF18784.1]; J3Q05_02305 [XXF18783.1]; J3Q05_15260 [XXF16578.1]
CE4 (1): J3Q05_18180 (PuuE) [XXF17108.1]
CE4+GH153 (1): J3Q05_24400 (PgaB) [XXF18241.1]
CE9 (1): J3Q05_19940 (NagA) [XXF17434.1]
CE11 (1): J3Q05_20340 [XXF17502.1]
CBM48+GH13 (3): J3Q05_11965 (TreZ) [XXF20595.1]; J3Q05_10185 (GlgB) [XXF20266.1]; J3Q05_11945 (GlgX) [XXF20591.1]
CBM50 (4): J3Q05_22505 [XXF20929.1]; J3Q05_23440 (LysM) [XXF18063.1]; J3Q05_24755 [XXF18305.1]; J3Q05_06040 [XXF19480.1]